Zeatin biosynthesis in Shigella boydii serotype 18 (strain CDC 3083-94 / BS512)
Subsystem of Path2Models BMID000000140710, a genome-scale metabolic model of Shigella boydii serotype 18 (strain CDC 3083-94 / BS512). It holds 1 reaction and 1 gene.
The model assigns no subsystems; reactions are grouped by the KEGG pathway of their KEGG reaction, so a group may be only a fragment of its pathway. Arrows are two-way because the pipeline did not curate directions.

1. delta2-isopentenyl-diphosphate:tRNA isopentenyltransferase (MNXR59223_i), EC 2.5.1.75, 2.5.1.8
   Dimethylallyl diphosphate + polynucleotide ⇌ diphosphate(3-) + tRNA containing 6-isopentenyladenosine  (intracellular)
   Genes: SbBS512_E4702